2725493.3 (emmamglass/ProbioticsAndWomensHealth): Citrate cycle (TCA cycle)
Organism: Brevundimonas huaxiensis
12 reactions and 18 genes.
The model file names no subsystems; reactions are grouped by the subsystem or pathway that their identifiers have in BiGG, VMH, KEGG or MetaCyc, so a group may be only a fragment of its pathway.
Identifiers like ccv:CCV52592_0433 are KEGG genes, often of other species, which seem to stand in for this genome's matching genes.

1. Fumarate Hydratase, EC 4.2.1.2
   L-Malate <=> Fumarate + H2O  (cytosol)
   Genes: ccv:CCV52592_0433 or brg:A4249_05010 or mpo:Mpop_1253

2. Complex_II, EC 1.3.5.1
   Succinate + Q <=> Fumarate + QH2  (cytosol)
   Genes: caba:SBC2_75270 or brg:A4249_13435 or brev:E7T10_01885 or bmed:GYM46_08415 or ppan:ESD82_08030 or brg:A4249_13430

3. Succinate Thiokinase, EC 6.2.1.5
   ATP + CoA + Succinate <=> ADP + Phosphate + Succinyl-CoA  (cytosol)
   Genes: brev:E7T10_00910 or brev:E7T10_00905

4. 2-oxoacid dehydrogenase family protein, EC 2.3.1.61
   Succinyl-CoA + Dihydrolipoamide-E <=> S-Succinyldihydrolipoamide-E + CoA  (cytosol)
   Genes: brev:E7T10_00895

5. 2-oxoglutarate dehydrogenase E1 component, putative / oxoglutarate decarboxylase, putative / alpha-ketoglutaric dehydrogenase, putative, EC 1.2.4.2
   3-Carboxy-1-hydroxypropyl-ThPP + Enzyme N6-(lipoyl)lysine <=> TPP + S-Succinyldihydrolipoamide-E  (cytosol)
   Genes: brev:E7T10_00900

6. 2-Oxoglutarate Dehydrogenase E1 Component, Putative / Oxoglutarate Decarboxylase, Putative / Alpha-Ketoglutaric Dehydrogenase, Putative, EC 1.2.4.2
   2-Oxoglutarate + TPP + H+ => 3-Carboxy-1-hydroxypropyl-ThPP + CO2  (cytosol)
   Genes: brev:E7T10_00900

7. Malate Dehydrogenase (Nad), EC 1.1.1.299, 1.1.1.37
   NAD + L-Malate <=> NADH + Oxaloacetate + H+  (cytosol)
   Genes: brev:E7T10_02645

8. Citrate Synthase, EC 2.3.3.1, 2.3.3.16, 2.3.3.3
   H2O + Acetyl-CoA + Oxaloacetate => CoA + H+ + Citrate  (cytosol)
   Genes: brg:A4249_06200

9. Aconitate Hydratase, EC 4.2.1.3, 4.2.1.4
   Citrate <=> H2O + cis-Aconitate  (cytosol)
   Genes: brev:E7T10_02565 or hyf:DTO96_101282

10. Aconitate Hydratase, Cytoplasmic, Putative / Citrate Hydro-Lyase/Aconitase, Putative, EC 4.2.1.3
   cis-Aconitate + H2O <=> Isocitrate  (cytosol)
   Genes: brev:E7T10_02565 or hyf:DTO96_101282

11. Isocitrate:Nadp+ Oxidoreductase, EC 1.1.1.42
   NADP + Isocitrate <=> NADPH + H+ + Oxalosuccinate  (cytosol)
   Genes: bvc:CEP68_08150

12. IDH (ambiguous), EC 1.1.1.42, 4.1.1.-
   Oxalosuccinate + H+ => CO2 + 2-Oxoglutarate  (cytosol)
   Genes: bvc:CEP68_08150

Genes: ccv:CCV52592_0433, brg:A4249_05010, mpo:Mpop_1253, caba:SBC2_75270, brg:A4249_13435, brev:E7T10_01885, bmed:GYM46_08415, ppan:ESD82_08030, brg:A4249_13430, brev:E7T10_00910, brev:E7T10_00905, brev:E7T10_00895, brev:E7T10_02565, hyf:DTO96_101282, brev:E7T10_02645, brg:A4249_06200, brev:E7T10_00900, bvc:CEP68_08150